Tetrahydrofolate interconversion in Marinicella litoralis

Class: One-carbon metabolism. Proteins placed by automatic annotation (unreviewed entries).

Member: glycine hydroxymethyltransferase (EC 2.1.2.1). Genes: glyA (C8D91_0291, A0A4R6XY50)
  (6R)-5,10-methylene-5,6,7,8-tetrahydrofolate + glycine + H2O = (6S)-5,6,7,8-tetrahydrofolate + L-serine [RHEA:15481]
Member: methylenetetrahydrofolate reductase (NADH) (EC 1.5.1.54); methylenetetrahydrofolate reductase [NAD(P)H] (EC 1.5.1.20). Genes: C8D91_2112 (A0A4R6XJ71)
  (6S)-5-methyl-5,6,7,8-tetrahydrofolate + NAD(+) = (6R)-5,10-methylene-5,6,7,8-tetrahydrofolate + NADH + H(+) [RHEA:19821]
Member: methenyltetrahydrofolate cyclohydrolase (EC 3.5.4.9); methylenetetrahydrofolate dehydrogenase (NADP(+)) (EC 1.5.1.5). Genes: folD (C8D91_0945, A0A4R6XRD6)
  (6R)-5,10-methenyltetrahydrofolate + H2O = (6R)-10-formyltetrahydrofolate + H(+) [RHEA:23700]
  (6R)-5,10-methylene-5,6,7,8-tetrahydrofolate + NADP(+) = (6R)-5,10-methenyltetrahydrofolate + NADPH [RHEA:22812]
